# Pelp1
Organism: Mus musculus (translated from human by orthology)
Modification: phosphorylation
Evidence: text mining, prediction, high-throughput screens or automatic expansion of pathway diagrams; not curated as such by hand; the effect may be indirect
Protein name: Proline-, glutamic acid- and leucine-rich protein 1

Proteins and sites reported downstream:
Stat3: Ser727 [REACH; PMID 15994929, 20014005]